Pathway: Ubiquinone and other terpenoid-quinone biosynthesis - Orrella daihaiensis
KEGG pathway odh00130
Organism: Orrella daihaiensis (Prokaryotes > Bacteria > Betaproteobacteria > Orrella)
Projected from a reference pathway through KEGG orthologs, so not all of it need apply to this organism.
Only part of this genome's gene assignments is listed here.
Class: Metabolism > Metabolism of cofactors and vitamins

Ubiquinone (UQ), also called coenzyme Q, and plastoquinone (PQ) are electron carriers in oxidative phosphorylation and photosynthesis, respectively. The quinoid nucleus of ubiquinone is derived from the shikimate pathway; 4-hydroxybenzoate is directly formed from chorismate in bacteria, while it can be formed from either chorismate or tyrosine in yeast. The following biosynthesis of terpenoid moiety involves reactions of prenylation, decarboxylation, and three hydroxylations alternating with three methylations. The order of these reactions are somewhat different between bacteria and yeast. Phylloquinone (vitamin K1), menaquinone (vitamin K2), and tocopherol (vitamin E) are fat-soluble vitamins. Phylloquinone is a compound present in all photosynthetic plants serving as a cofactor for photosystem I-mediated electron transport. Menaquinone is an obligatory component of the electron-transfer pathway in bacteria.

## Ubiquinone biosynthesis, prokaryotes, chorismate (+ polyprenyl-PP) => ubiquinol (module M00117, complete in this genome)
Step 1: Chorismate <=> 4-Hydroxybenzoate. 4-Hydroxybenzoate + Pyruvate <=> Chorismate (R01302, EC 4.1.3.40). Catalysed by chorismate lyase: DHf2319_07340.
Step 2: 4-Hydroxybenzoate + all-trans-Polyprenyl diphosphate => 4-Hydroxy-3-polyprenylbenzoate. all-trans-Polyprenyl diphosphate + 4-Hydroxybenzoate <=> 4-Hydroxy-3-polyprenylbenzoate + Diphosphate (R05000, EC 2.5.1.39). Catalysed by 4-hydroxybenzoate polyprenyltransferase: ubiA (DHf2319_07480).
Step 3: 4-Hydroxy-3-polyprenylbenzoate => 2-Polyprenylphenol. 2-Polyprenylphenol + CO2 <=> 4-Hydroxy-3-polyprenylbenzoate (R04985, EC 4.1.1.98). Catalysed by 4-hydroxy-3-polyprenylbenzoate decarboxylase: DHf2319_04215; flavin prenyltransferase: DHf2319_12585.
Step 4: 2-Polyprenylphenol => 2-Polyprenyl-6-hydroxyphenol. 2-Polyprenylphenol + NADPH + H+ + Oxygen <=> 2-Polyprenyl-6-hydroxyphenol + NADP+ + H2O (R08768, EC 1.14.13.240). Catalysed by 2-polyprenylphenol 6-hydroxylase: DHf2319_12890.
Step 5: 2-Polyprenyl-6-hydroxyphenol => 2-Polyprenyl-6-methoxyphenol. 2-Polyprenyl-6-hydroxyphenol + S-Adenosyl-L-methionine <=> 2-Polyprenyl-6-methoxyphenol + S-Adenosyl-L-homocysteine (R08769, EC 2.1.1.222). Catalysed by 2-polyprenyl-6-hydroxyphenyl methylase / 3-demethylubiquinone-9 3-methyltransferase: ubiG (DHf2319_10220).
Step 6: 2-Polyprenyl-6-methoxyphenol => 2-Methoxy-6-all-trans-polyprenyl-1,4-benzoquinol. Reaction R12658.
Step 7: 2-Methoxy-6-all-trans-polyprenyl-1,4-benzoquinol => 5-Methoxy-2-methyl-3-(all-trans-polyprenyl)benzene-1,4-diol. S-Adenosyl-L-methionine + 2-Methoxy-6-all-trans-polyprenyl-1,4-benzoquinol <=> S-Adenosyl-L-homocysteine + 5-Methoxy-2-methyl-3-(all-trans-polyprenyl)benzene-1,4-diol (R09737, EC 2.1.1.201). Catalysed by demethylmenaquinone methyltransferase / 2-methoxy-6-polyprenyl-1,4-benzoquinol methylase: ubiE (DHf2319_01685).
Step 8: 5-Methoxy-2-methyl-3-(all-trans-polyprenyl)benzene-1,4-diol => 3-Demethylubiquinol. 5-Methoxy-2-methyl-3-(all-trans-polyprenyl)benzene-1,4-diol + Reduced acceptor + Oxygen <=> 3-Demethylubiquinol + Acceptor + H2O (R12067, EC 1.14.99.60). Catalysed by 3-demethoxyubiquinol 3-hydroxylase: coq7 (DHf2319_02260).
Step 9: 3-Demethylubiquinol => Ubiquinol. S-Adenosyl-L-methionine + 3-Demethylubiquinol <=> S-Adenosyl-L-homocysteine + Ubiquinol (R12657, EC 2.1.1.64). Catalysed by 2-polyprenyl-6-hydroxyphenyl methylase / 3-demethylubiquinone-9 3-methyltransferase: ubiG.

## Further reactions
Demethylmenaquinol => Menaquinol. Demethylmenaquinol + S-Adenosyl-L-methionine <=> Menaquinol + S-Adenosyl-L-homocysteine (R09736, EC 2.1.1.163). Catalysed by demethylmenaquinone methyltransferase / 2-methoxy-6-polyprenyl-1,4-benzoquinol methylase: ubiE.
Links 2-Polyprenyl-3-methyl-6-methoxy-1,4-benzoquinone and 2-Polyprenyl-3-methyl-5-hydroxy-6-methoxy-1,4-benzoquinone. 2-Polyprenyl-3-methyl-6-methoxy-1,4-benzoquinone + Reduced acceptor + Oxygen <=> 2-Polyprenyl-3-methyl-5-hydroxy-6-methoxy-1,4-benzoquinone + Acceptor + H2O (R08775, EC 1.14.13.-). Catalysed by 3-demethoxyubiquinol 3-hydroxylase: coq7.
2-Polyprenyl-6-methoxy-1,4-benzoquinone + S-Adenosyl-L-methionine <=> 2-Polyprenyl-3-methyl-6-methoxy-1,4-benzoquinone + S-Adenosyl-L-homocysteine (R08774). Catalysed by demethylmenaquinone methyltransferase / 2-methoxy-6-polyprenyl-1,4-benzoquinol methylase: ubiE.

## Modules complete in this genome
Ubiquinone biosynthesis, prokaryotes, chorismate (+ polyprenyl-PP) => ubiquinol (M00117)
